Tyrosine, Tryptophan, and Phenylalanine Metabolism in Tangfeifania diversioriginum DSM 27063
Subsystem of EMBL GEMs Tangfeifania diversioriginum DSM 27063, a genome-scale metabolic model of Tangfeifania diversioriginum DSM 27063. It holds 23 reactions and 21 genes.
The model file names no subsystems; reactions are grouped by the subsystem or pathway that their identifiers have in BiGG, VMH, KEGG or MetaCyc, so a group may be only a fragment of its pathway.

reaction | equation | compartment | EC | gene rule | PMID
DDPA: 3-deoxy-D-arabino-heptulosonate 7-phosphate synthetase | D-Erythrose 4-phosphate + H2O + Phosphoenolpyruvate -> 2-Dehydro-3-deoxy-D-arabino-heptonate 7-phosphate + Phosphate | cytosol | 2.5.1.54 | WP_073169512.1 | -
DHQS: 3-dehydroquinate synthase | 2-Dehydro-3-deoxy-D-arabino-heptonate 7-phosphate -> 3-Dehydroquinate + Phosphate | cytosol | 4.2.3.4 | WP_073164455.1 or WP_073164749.1 | -
DHQTi: 3-dehydroquinate dehydratase, irreversible | 3-Dehydroquinate -> 3-Dehydroshikimate + H2O | cytosol | 4.2.1.10 | WP_073165739.1 | -
SHK3Dr: Shikimate dehydrogenase | 3-Dehydroshikimate + H+ + Nicotinamide adenine dinucleotide phosphate - reduced <-> Nicotinamide adenine dinucleotide phosphate + Shikimate | cytosol | 1.1.1.282 | WP_073168282.1 | -
SHKK: Shikimate kinase | ATP + Shikimate -> ADP + H+ + Shikimate 5-phosphate | cytosol | 2.7.1.71 | WP_073164455.1 | -
PSCVT: 3-phosphoshikimate 1-carboxyvinyltransferase | Phosphoenolpyruvate + Shikimate 5-phosphate <-> 5-O-(1-Carboxyvinyl)-3-phosphoshikimate + Phosphate | cytosol | 2.5.1.19 | WP_073164747.1 | -
CHORS: Chorismate synthase | 5-O-(1-Carboxyvinyl)-3-phosphoshikimate -> Chorismate + Phosphate | cytosol | 4.2.3.5 | WP_073172221.1 | -
ANS: Anthranilate synthase | Chorismate + L-Glutamine -> Anthranilate + L-Glutamate + H+ + Pyruvate | cytosol | 4.1.3.27 | WP_073167472.1 or WP_073170144.1 or WP_073170146.1 or (WP_073170146.1 and WP_073170259.1) | -
ANPRT: Anthranilate phosphoribosyltransferase | Anthranilate + 5-Phospho-alpha-D-ribose 1-diphosphate -> Diphosphate + N-(5-Phospho-D-ribosyl)anthranilate | cytosol | 2.4.2.18 | WP_073170144.1 or WP_073170146.1 | -
PRAIi: Phosphoribosylanthranilate isomerase (irreversible) | N-(5-Phospho-D-ribosyl)anthranilate -> 1-(2-Carboxyphenylamino)-1-deoxy-D-ribulose 5-phosphate | cytosol | 5.3.1.24 | WP_073170255.1 | -
IGPS: Indole-3-glycerol-phosphate synthase | 1-(2-Carboxyphenylamino)-1-deoxy-D-ribulose 5-phosphate + H+ -> C'-(3-Indolyl)-glycerol 3-phosphate + CO2 + H2O | cytosol | 4.1.1.48 | WP_073170142.1 | -
TRPS1: Tryptophan synthase (indoleglycerol phosphate) | C'-(3-Indolyl)-glycerol 3-phosphate + L-Serine -> Glyceraldehyde 3-phosphate + H2O + L-Tryptophan | cytosol | 4.2.1.20 | WP_073170253.1 or (WP_073167730.1 and WP_073170253.1) or (WP_073170253.1 and WP_073170257.1) | -
TRPAS2: Tryptophanase (L-tryptophan) | H2O + L-Tryptophan <-> Indole + Ammonium + Pyruvate | cytosol | 4.1.99.1 | WP_073163724.1 | -
TRPS2: Tryptophan synthase (indole) | Indole + L-Serine -> H2O + L-Tryptophan | cytosol | 4.2.1.20 | WP_073167730.1 or WP_073170257.1 | -
TRPS3: Tryptophan synthase (indoleglycerol phosphate) | C'-(3-Indolyl)-glycerol 3-phosphate -> Glyceraldehyde 3-phosphate + Indole | cytosol | 4.2.1.20 | WP_073170253.1 | -
PHETA1: Phenylalanine transaminase | 2-Oxoglutarate + L-Phenylalanine <-> L-Glutamate + Phenylpyruvate | cytosol | 2.6.1.9 | WP_073169598.1 or WP_073169880.1 | -
TYRTA: Tyrosine transaminase | 2-Oxoglutarate + L-Tyrosine <-> 3-(4-Hydroxyphenyl)pyruvate + L-Glutamate | cytosol | 2.6.1.1, 2.6.1.5, 2.6.1.57 | WP_073169598.1 or WP_073169880.1 | -
IOR3b: Indolepyruvate ferredoxin oxidoreductase (hydroxyphenylpyvurate) | 3-(4-Hydroxyphenyl)pyruvate + Coenzyme A + Ferredoxin (oxidized form 4:2) <-> CO2 + H+ + 4 Hydroxyphenylacetyl CoA C29H42N7O18P3S + Ferredoxin (reduced form 4:2) | cytosol | - | - | -
IOR2b: Indolepyruvate ferredoxin oxidoreductase (phenylpyvurate) | Coenzyme A + Phenylpyruvate + Ferredoxin (oxidized form 4:2) <-> CO2 + H+ + Phenylacetyl-CoA + Ferredoxin (reduced form 4:2) | cytosol | - | - | -
IORb: Indolepyruvate ferredoxin oxidoreductase | Coenzyme A + Indolepyruvate + Ferredoxin (oxidized form 4:2) <-> CO2 + H+ + Ferredoxin (reduced form 4:2) + S-2-(indol-3-yl)acetyl-CoA | cytosol | - | - | -
CHORM: Chorismate mutase | Chorismate -> Prephenate | cytosol | 5.4.99.5 | WP_073169512.1 or WP_073169876.1 | -
PPND: Prephenate dehydrogenase | Nicotinamide adenine dinucleotide + Prephenate -> 3-(4-Hydroxyphenyl)pyruvate + CO2 + Nicotinamide adenine dinucleotide - reduced | cytosol | 1.3.1.12 | WP_073169510.1 | -
PPNDH: Prephenate dehydratase | H+ + Prephenate -> CO2 + H2O + Phenylpyruvate | cytosol | 4.2.1.91 | WP_073169876.1 | -

Genes: WP_073170144.1, WP_073170146.1, WP_073167472.1, WP_073170259.1, WP_073169512.1, WP_073169876.1, WP_073172221.1, WP_073164455.1, WP_073164749.1, WP_073165739.1, WP_073170142.1, WP_073169598.1, WP_073169880.1, WP_073169510.1, WP_073170255.1, WP_073164747.1, WP_073168282.1, WP_073163724.1, WP_073170253.1, WP_073167730.1, WP_073170257.1